# Tryptophan metabolism - Isoptericola variabilis
KEGG pathway iva00380
Organism: Isoptericola variabilis (Prokaryotes > Bacteria > Actinomycetota > Isoptericola)
Genes are placed on KEGG's reference pathway by orthology. The organism may not use every step.
Class: Metabolism > Amino acid metabolism

Reactions
- 3-Hydroxyanthranilate => Cinnavalininate. 2 3-Hydroxyanthranilate + 4 Oxygen <=> Cinnavalininate + 2 Superoxide + 2 Hydrogen peroxide + 2 H+ (R02670, EC 1.11.1.6). Catalysed by catalase: Isova_1323.
- (Indol-3-yl)acetamide => Indole-3-acetate. (Indol-3-yl)acetamide + H2O <=> Indole-3-acetate + Ammonia (R03096, EC 3.5.1.4). Catalysed by amidase: Isova_0329, Isova_2705, Isova_2706.
- 3-Hydroxykynurenamine => 4,8-Dihydroxyquinoline. 3-Hydroxykynurenamine + Oxygen <=> 4,8-Dihydroxyquinoline + Ammonia + Hydrogen peroxide (R04907, EC 1.4.3.4). Catalysed by monoamine oxidase: Isova_0719.
- 2-Oxoadipate => Glutaryl-CoA. 2-Oxoadipate + CoA + NAD+ <=> Glutaryl-CoA + CO2 + NADH + H+ (R01933, EC 1.2.1.-). Catalysed by dihydrolipoyl dehydrogenase: Isova_2133.
- Glutaryl-CoA => Crotonoyl-CoA. Glutaryl-CoA + Electron-transferring flavoprotein <=> Crotonoyl-CoA + Reduced electron-transferring flavoprotein + CO2 (R02488, EC 1.3.8.6). Catalysed by glutaryl-CoA dehydrogenase: Isova_1045, Isova_2754.
- Acetoacetyl-CoA => Acetyl-CoA. 2 Acetyl-CoA <=> CoA + Acetoacetyl-CoA (R00238, EC 2.3.1.9). Catalysed by acetyl-CoA C-acetyltransferase: Isova_0334, Isova_0892.
- 5-Hydroxykynurenamine => 4,6-Dihydroxyquinoline. 5-Hydroxykynurenamine + H2O + Oxygen <=> 4,6-Dihydroxyquinoline + Ammonia + Hydrogen peroxide + H2O (R04908, EC 1.4.3.4). Catalysed by monoamine oxidase: Isova_0719.
- Serotonin => 5-Hydroxyindoleacetaldehyde. Serotonin + H2O + Oxygen <=> 5-Hydroxyindoleacetaldehyde + Ammonia + Hydrogen peroxide (R02908, EC 1.4.3.4). Catalysed by monoamine oxidase: Isova_0719.
- Tryptamine => Indole-3-acetaldehyde. Tryptamine + H2O + Oxygen <=> Indole-3-acetaldehyde + Ammonia + Hydrogen peroxide (R02173, EC 1.4.3.4). Catalysed by monoamine oxidase: Isova_0719.
